Aminosugar metabolism in Bacteroides cellulosilyticus ERR1022414
Subsystem of AGORA2 Bacteroides cellulosilyticus ERR1022414, a genome-scale metabolic model of Bacteroides cellulosilyticus ERR1022414, version 2.01. It holds 20 reactions and 36 genes.

1. N-acetylgalactosamine kinase (6-phosphate), EC 2.7.1.157
   N-acetyl-D-galactosamine + ATP -> N-Acetyl-D-galactosamine 6-phosphate + ADP + proton  (cytosol)

2. N-acetylgalactosamine-6-phosphate amidohydrolase, EC 3.5.1.25
   N-Acetyl-D-galactosamine 6-phosphate + Water -> Acetate + D-galactosamine-6-phosphate  (cytosol)

3. Galactosamine-6-phosphate deaminase
   D-galactosamine-6-phosphate + Water -> Ammonium + D-Tagatose 6-phosphate  (cytosol)

4. Hexosaminidase, EC 3.2.1.52
   N,N-diacetylchitobiose + Water <-> 2 N-acetyl-D-glucosamine  (cytosol)
   Genes: ERR1022414.contigs.RAST.CDS.3252 or ERR1022414.contigs.RAST.CDS.2335 or ERR1022414.contigs.RAST.CDS.5878 or ERR1022414.contigs.RAST.CDS.5300 or ERR1022414.contigs.RAST.CDS.2024 or ERR1022414.contigs.RAST.CDS.3434 or ERR1022414.contigs.RAST.CDS.2386
   MetaNetX MNXR5635

5. N-Acetylglucosamine 2-Epimerase, EC 5.1.3.8
   N-acetyl-D-glucosamine <-> N-acetyl-D-mannosamine  (cytosol)
   Genes: ERR1022414.contigs.RAST.CDS.2328
   KEGG R01207; MetaNetX MNXR95247

6. N-acetylneuraminate synthase, EC 2.5.1.56, 4.1.3.19
   N-acetyl-D-mannosamine + Water + Phosphoenolpyruvate -> N-acetylneuraminate + hydrogenphosphate  (cytosol)
   Genes: ERR1022414.contigs.RAST.CDS.2880 or ERR1022414.contigs.RAST.CDS.888 or ERR1022414.contigs.RAST.CDS.978
   MetaNetX MNXR26433

7. CMP Sialic Acid Synthase, EC 2.7.7.43
   N-acetylneuraminate + CTP -> CMP-N-acetyl-beta-neuraminate(2-) + Diphosphate  (cytosol)
   Genes: ERR1022414.contigs.RAST.CDS.2883
   MetaNetX MNXR68555

8. UDP-N-acetyl-D-glucosamine 2-epimerase (Hydrolysis), EC 3.2.1.183, 5.1.3.14, 5.1.3.7
   Water + UDP-N-acetyl-alpha-D-glucosamine(2-) <-> N-acetyl-D-mannosamine + proton + UDP  (cytosol)
   Genes: ERR1022414.contigs.RAST.CDS.4380 or ERR1022414.contigs.RAST.CDS.2457 or ERR1022414.contigs.RAST.CDS.889 or ERR1022414.contigs.RAST.CDS.1709 or ERR1022414.contigs.RAST.CDS.2971 or ERR1022414.contigs.RAST.CDS.2864 or ERR1022414.contigs.RAST.CDS.1808
   KEGG R00414; MetaNetX MNXR105025

9. N-Acetylglucosamine Kinase, EC 2.7.1.59
   N-acetyl-D-glucosamine + ATP -> N-acetyl-D-glucosamine 6-phosphate(2-) + ADP + proton  (cytosol)
   Rhea 17420; KEGG R01201; MetaNetX MNXR95249

10. N-Acetylglucosamine-6-Phosphate Deacetylase, EC 3.5.1.25
   N-acetyl-D-glucosamine 6-phosphate(2-) + Water -> Acetate + D-Glucosamine 6-phosphate  (cytosol)
   Genes: ERR1022414.contigs.RAST.CDS.3437
   Rhea 22939; KEGG R02059; MetaNetX MNXR95528

11. Glucosamine-6-Phosphate Deaminase, EC 3.5.99.6
   D-Glucosamine 6-phosphate + Water -> D-Fructose 6-phosphate + Ammonium  (cytosol)
   Genes: ERR1022414.contigs.RAST.CDS.4611 or ERR1022414.contigs.RAST.CDS.4920 or ERR1022414.contigs.RAST.CDS.3436 or ERR1022414.contigs.RAST.CDS.1782
   Rhea 12175; KEGG R00765; MetaNetX MNXR99905

12. Glutamine-Fructose-6-Phosphate Transaminase, EC 2.6.1.16
   D-Fructose 6-phosphate + L-glutamine -> D-Glucosamine 6-phosphate + L-glutamate  (cytosol)
   Genes: ERR1022414.contigs.RAST.CDS.2814 or ERR1022414.contigs.RAST.CDS.1499
   MetaNetX MNXR100107

13. Hexokinase (D-Glucosamine:ATP), EC 2.7.1.1, 2.7.1.8
   ATP + D-Glucosamine -> ADP + D-Glucosamine 6-phosphate + proton  (cytosol)
   Rhea 10951; KEGG R01961; MetaNetX MNXR100613

14. UDP-N-Acetylglucosamine Diphosphorylase, EC 2.7.7.23
   N-Acetyl-D-glucosamine 1-phosphate + proton + UTP -> Diphosphate + UDP-N-acetyl-alpha-D-glucosamine(2-)  (cytosol)
   MetaNetX MNXR105033

15. UDP-N-acetylglucosamine 2-epimerase, EC 5.1.3.14
   UDP-N-acetyl-alpha-D-glucosamine(2-) <-> UDP-N-acetyl-D-mannosamine  (cytosol)
   Genes: ERR1022414.contigs.RAST.CDS.1808 or ERR1022414.contigs.RAST.CDS.2864 or ERR1022414.contigs.RAST.CDS.2971 or ERR1022414.contigs.RAST.CDS.1709 or ERR1022414.contigs.RAST.CDS.4380 or ERR1022414.contigs.RAST.CDS.2457 or ERR1022414.contigs.RAST.CDS.889
   MetaNetX MNXR55976

16. UDP-N-acetyl-D-mannosamine oxidoreductase, EC 1.1.1.336
   Water + 2 Nicotinamide adenine dinucleotide + UDP-N-acetyl-D-mannosamine -> 3 proton + 2 Nicotinamide adenine dinucleotide - reduced + UDP-N-acetyl-D-mannosaminouronate  (cytosol)
   Genes: ERR1022414.contigs.RAST.CDS.2465
   MetaNetX MNXR55975

17. UDP-N-Acetylglucosamine 4-Epimerase, EC 5.1.3.7
   UDP-N-acetyl-alpha-D-glucosamine(2-) <-> UDP-N-acetyl-D-galactosamine(2-)  (cytosol)
   Genes: ERR1022414.contigs.RAST.CDS.2859 or ERR1022414.contigs.RAST.CDS.5286 or ERR1022414.contigs.RAST.CDS.758 or ERR1022414.contigs.RAST.CDS.4569 or ERR1022414.contigs.RAST.CDS.2973
   MetaNetX MNXR55978

18. UDP-N-acetylglucosamine acyltransferase, EC 2.3.1.129
   (R)-3-Hydroxytetradecanoyl-[acyl-carrier protein] + UDP-N-acetyl-alpha-D-glucosamine(2-) <-> acyl carrier protein + UDP-3-O-(3-hydroxytetradecanoyl)-N-acetylglucosamine  (cytosol)
   Genes: ERR1022414.contigs.RAST.CDS.4959 or ERR1022414.contigs.RAST.CDS.1414
   MetaNetX MNXR38095

19. UDP-N-acetylglucosamine 1-carboxyvinyltransferase (EC 2.5.1.7)
   Phosphoenolpyruvate + UDP-N-acetyl-alpha-D-glucosamine(2-) <-> hydrogenphosphate + UDP-N-acetyl-3-O-(1-carboxyvinyl)-D-glucosamine  (cytosol)
   Genes: ERR1022414.contigs.RAST.CDS.4146
   MetaNetX MNXR55980

20. UDPgalactopyranose mutase, EC 5.4.99.9
   UDP-D-galactose(2-) -> UDP-D-galacto-1,4-furanose  (cytosol)
   Genes: ERR1022414.contigs.RAST.CDS.4757
   MetaNetX MNXR55999